# DNA replication - Permianibacter aggregans
KEGG pathway pagr03030
Organism: Permianibacter aggregans (Prokaryotes > Bacteria > other Gammaproteobacteria > Permianibacter)
Derived from the reference map by orthology, which does not show that the pathway is active here.
Class: Genetic Information Processing > Replication and repair

Genes
dnaQ (E2H98_03905): DNA polymerase III subunit epsilon [K02342; EC 2.7.7.7]
E2H98_12340: ethanolamine utilization protein [K02342; EC 2.7.7.7]
E2H98_16840: 3'-5' exonuclease [K02342; EC 2.7.7.7]
dnaE (E2H98_03240): DNA polymerase III subunit alpha [K02337; EC 2.7.7.7]
E2H98_18625: DNA polymerase III subunit gamma/tau [K02343; EC 2.7.7.7]
holB (E2H98_18070): DNA polymerase III subunit delta' [K02341; EC 2.7.7.7]
holA (E2H98_06370): DNA polymerase III subunit delta [K02340; EC 2.7.7.7]
E2H98_17580: DNA polymerase III subunit chi [K02339; EC 2.7.7.7]
dnaN (E2H98_09430): DNA polymerase III subunit beta [K02338; EC 2.7.7.7]
dnaB (E2H98_06440): replicative DNA helicase [K02314; EC 5.6.2.3]
E2H98_07095: DNA primase [K02316; EC 2.7.7.101]
ssb (E2H98_14820): single-stranded DNA-binding protein [K03111]
rnhA (E2H98_03910): ribonuclease HI [K03469; EC 3.1.26.4]
rnhB (E2H98_03245): ribonuclease HII [K03470; EC 3.1.26.4]
polA (E2H98_09880): DNA polymerase I [K02335; EC 2.7.7.7]
ligA (E2H98_17940): NAD-dependent DNA ligase LigA [K01972; EC 6.5.1.2]
